Glycerolipid metabolism - Xenia sp. Carnegie-2017 (soft corals)
KEGG pathway xen00561
Organism: Xenia sp. Carnegie-2017 (soft corals) (Eukaryotes > Animals > other Eumetazoa > Cnidarians)
Projected from a reference pathway through KEGG orthologs, so not all of it need apply to this organism.
Only part of this genome's gene assignments is listed here.
Class: Metabolism > Lipid metabolism

Triacylglycerol biosynthesis (module M00089, complete in this genome):
(1) sn-Glycerol 3-phosphate => 1-Acyl-sn-glycerol 3-phosphate. sn-Glycerol 3-phosphate + Acyl-CoA <=> 1-Acyl-sn-glycerol 3-phosphate + CoA (R00851, EC 2.3.1.15). Catalysed by glycerol-3-phosphate O-acyltransferase 1/2: 124444349; glycerol-3-phosphate O-acyltransferase 3/4: 124445002.
(2) 1-Acyl-sn-glycerol 3-phosphate => Phosphatidate. Phosphatidate + CoA <=> 1-Acyl-sn-glycerol 3-phosphate + Acyl-CoA (R02241, EC 2.3.1.51). Catalysed by lysophosphatidate acyltransferase: 124438402; lysocardiolipin and lysophospholipid acyltransferase: 124441401, 124452747; lysophospholipid acyltransferase 1/2: 124452037; lysophosphatidic acid acyltransferase / lysophosphatidylinositol acyltransferase: 124441374; lysophosphatidiate acyltransferase: 124450282.
(3) Phosphatidate => 1,2-Diacyl-sn-glycerol. Phosphatidate + H2O <=> 1,2-Diacyl-sn-glycerol + Orthophosphate (R02239, EC 3.1.3.4). Catalysed by phospholipid phosphatase: 124440030; phosphatidate phosphatase LPIN: 124459060.
(4) 1,2-Diacyl-sn-glycerol => Triacylglycerol. Triacylglycerol + CoA <=> 1,2-Diacyl-sn-glycerol + Acyl-CoA (R02251, EC 2.3.1.20). Catalysed by diacylglycerol O-acyltransferase 1: 124436472.

Acylglycerol degradation (module M00098, complete in this genome):
(1) Triacylglycerol => 1,2-Diacyl-sn-glycerol. Triacylglycerol + H2O <=> 1,2-Diacyl-sn-glycerol + Fatty acid (R02250, EC 3.1.1.3). Catalysed by patatin-like phospholipase domain-containing protein 3: 124455522; pancreatic lipase-related protein 1: 124459545; patatin-like phospholipase domain-containing protein 2: 124455523.
(2) 1,2-Diacyl-sn-glycerol => 1-Acylglycerol. 1,2-Diacyl-sn-glycerol + H2O <=> 1-Acylglycerol + Fatty acid (R02687, EC 3.1.1.3). Catalysed by patatin-like phospholipase domain-containing protein 3: 124455522; pancreatic lipase-related protein 1: 124459545; patatin-like phospholipase domain-containing protein 2: 124455523.
(3) 1-Acylglycerol => Glycerol. 1-Acylglycerol + H2O <=> Glycerol + Fatty acid (R01351, EC 3.1.1.23). Catalysed by acylglycerol lipase: 124433887; abhydrolase domain-containing protein 16A: 124438398.

Further reactions:
  Glycerol => sn-Glycerol 3-phosphate. ATP + Glycerol <=> ADP + sn-Glycerol 3-phosphate (R00847, EC 2.7.1.30). Catalysed by glycerol kinase: 124447198.
  1-Acylglycerol => 1-Acyl-sn-glycerol 3-phosphate. ATP + 1-Acylglycerol <=> ADP + 1-Acyl-sn-glycerol 3-phosphate (R02757, EC 2.7.1.94). Catalysed by acylglycerol kinase: 124447584.
  1-Acylglycerol => 1,2-Diacyl-sn-glycerol. Acyl-CoA + 1-Acylglycerol <=> CoA + 1,2-Diacyl-sn-glycerol (R03755, EC 2.3.1.22). Catalysed by 2-acylglycerol O-acyltransferase 2: 124442649, 124447518; DGAT1/2-independent enzyme synthesizing storage lipids: 124450784.
  1,2-Diacyl-sn-glycerol => Phosphatidate. ATP + 1,2-Diacyl-sn-glycerol <=> ADP + Phosphatidate (R02240, EC 2.7.1.107). Catalysed by diacylglycerol kinase (ATP): 124433495, 124439478, 124447857.
  Digalactosyl-diacylglycerol => 1,2-Diacyl-3-beta-D-galactosyl-sn-glycerol. Digalactosyl-diacylglycerol + H2O <=> 1,2-Diacyl-3-beta-D-galactosyl-sn-glycerol + D-Galactose (R04470, EC 3.2.1.22). Catalysed by alpha-galactosidase: 124454566, 124454568.
  1-Acylglycerol => 1,2-Diacyl-sn-glycerol. 2,3-Dehydroacyl-CoA + 1-Acylglycerol <=> CoA + 1,2-Diacyl-sn-glycerol (R03756, EC 2.3.1.22). Catalysed by 2-acylglycerol O-acyltransferase 2: 124442649, 124447518; DGAT1/2-independent enzyme synthesizing storage lipids: 124450784.
  Glycerone => Glycerone phosphate. ATP + Glycerone <=> ADP + Glycerone phosphate (R01011, EC 2.7.1.29). Catalysed by triose/dihydroxyacetone kinase / FAD-AMP lyase (cyclizing): 124441741.
  D-Glyceraldehyde <=> D-Glycerate. D-Glyceraldehyde + NAD+ + H2O <=> D-Glycerate + NADH + H+ (R01752, EC 1.2.1.3). Catalysed by aldehyde dehydrogenase (NAD+): 124438436, 124445547, 124445759, 124452954; aldehyde dehydrogenase family 9 member A1: 124439653; aldehyde dehydrogenase family 7 member A1: 124450242.
  D-Glycerate => 2-Phospho-D-glycerate. D-Glycerate + ATP <=> 2-Phospho-D-glycerate + ADP (R08572, EC 2.7.1.165). Catalysed by glycerate 2-kinase: 124445196.
  Glycerol <=> D-Glyceraldehyde. Glycerol + NADP+ <=> D-Glyceraldehyde + NADPH + H+ (R01041, EC 1.1.1.2). Catalysed by alcohol dehydrogenase (NADP+): 124441940, 124442542, 124444971.

Modules complete in this genome:
  Acylglycerol degradation (M00098)
  Triacylglycerol biosynthesis (M00089)
